D-alanine biosynthesis in Sulfobacillus thermosulfidooxidans DSM 9293

Class: Amino-acid biosynthesis. Proteins placed by automatic annotation (unreviewed entries).

Sub-pathway: D-alanine from L-alanine
Step 1 of 1: alanine racemase (EC 5.1.1.1). Genes: SAMN00768000_2237 (A0A1W1WGN9)
  L-alanine = D-alanine [RHEA:20249]
